Pathway: Viral carcinogenesis - Mustela nigripes (black-footed ferret)
KEGG pathway mnp05203
Organism: Mustela nigripes (black-footed ferret) (Eukaryotes > Animals > Mammals > Carnivora)
The steps and any description are KEGG's general ones. This genome's genes are matched to them by orthology.
Class: Human Diseases > Cancer: overview

There is a strong association between viruses and the development of human malignancies. We now know that at least six human viruses, Epstein-Barr virus (EBV), hepatitis B virus (HBV), hepatitis C virus (HCV), human papilloma virus (HPV), human T-cell lymphotropic virus (HTLV-1) and Kaposi's associated sarcoma virus (KSHV) contribute to 10-15% of the cancers worldwide. Via expression of many potent oncoproteins, these tumor viruses promote an aberrant cell-proliferation via modulating cellular cell-signaling pathways and escape from cellular defense system such as blocking apoptosis. Human tumor virus oncoproteins can also disrupt pathways that are necessary for the maintenance of the integrity of host cellular genome. Viruses that encode such activities can contribute to initiation as well as progression of human cancers.

[Interactions and regulation (reference wiring, genes placed by orthology)]
- MDM2 inhibits TP53.
- EP300/CREBBP inhibits TP53.
- PSMC1/132025987 [PSMC1] inhibits RB1.

[Genes]
- PKM (131999198): pyruvate kinase PKM isoform X1 [K00873; EC 2.7.1.40]
- PIK3CD (132001008): phosphatidylinositol 4,5-bisphosphate 3-kinase catalytic subunit delta isoform isoform X1 [K00922; EC 2.7.1.153]
- PIK3CB (132010495): LOW QUALITY PROTEIN: phosphatidylinositol 4,5-bisphosphate 3-kinase catalytic subunit beta isoform [K00922; EC 2.7.1.153]
- PIK3CA (132012033): phosphatidylinositol 4,5-bisphosphate 3-kinase catalytic subunit alpha isoform [K00922; EC 2.7.1.153]
- CDK1 (132016243): cyclin-dependent kinase 1 [K02087; EC 2.7.11.22, 2.7.11.23]
- CDK4 (132019857): cyclin-dependent kinase 4 isoform X1 [K02089; EC 2.7.11.22]
- CDK6 (132015946): cyclin-dependent kinase 6 [K02091; EC 2.7.11.22]
- ATP6V0D1 (132005038): V-type proton ATPase subunit d 1 [K02146]
- ATP6V0D2 (132014133): V-type proton ATPase subunit d 2 [K02146]
- BAD (132019536): bcl2-associated agonist of cell death [K02158]
- BAX (132006078): apoptosis regulator BAX [K02159]
- CASP3 (132006389): caspase-3 [K02187; EC 3.4.22.56]
- CDK2 (132019778): cyclin-dependent kinase 2 isoform X1 [K02206; EC 2.7.11.22]
- CHEK1 (132026435): serine/threonine-protein kinase Chk1 isoform X1 [K02216; EC 2.7.11.1]
- POLB (132006385): DNA polymerase beta [K02330; EC 2.7.7.7, 4.2.99.-]
- NFKB1 (132001757): nuclear factor NF-kappa-B p105 subunit isoform X1 [K02580]
- PIK3R3 (132000809): phosphatidylinositol 3-kinase regulatory subunit gamma isoform X1 [K02649]
- PIK3R2 (132011173): phosphatidylinositol 3-kinase regulatory subunit beta [K02649]
- PIK3R1 (132028693): phosphatidylinositol 3-kinase regulatory subunit alpha isoform X1 [K02649]
- HRAS (132016391): GTPase HRas isoform X1 [K02833]
- 132027717: LOW QUALITY PROTEIN: ras protein let-60-like [K02833]
- PSMC1 (132000101): 26S proteasome regulatory subunit T2 [K03062]
- 132025987: 26S proteasome regulatory subunit T2 [K03062]
- TBPL2 (131998837): TATA box-binding protein-like 2 [K03120]
- TBPL1 (132018175): TATA box-binding protein-like 1 [K03120]
- TBP (132018475): TATA-box-binding protein [K03120]
- GTF2A1 (132000122): transcription initiation factor TFIIA large subunit [K03122]
- GTF2A1L (132021562): transcription initiation factor TFIIA large subunit [K03122]
- GTF2A2 (131999252): transcription initiation factor TFIIA small subunit [K03123]
- 132011925: transcription initiation factor TFIIA small subunit [K03123]
- GTF2B (132002010): transcription initiation factor TFIIB [K03124]
- GTF2E1 (132012188): transcription initiation factor TFIIE subunit alpha [K03136]
- GTF2E2 (132006396): transcription initiation factor TFIIE subunit beta [K03137]
- GTF2H1 (132022154): transcription initiation factor TFIIH subunit 1 [K03141]
- 132028706: transcription initiation factor TFIIH subunit 2 [K03142]
- GTF2H3 (132023086): transcription initiation factor TFIIH subunit 3 [K03143]
- GTF2H4 (132017764): transcription initiation factor TFIIH subunit 4 [K03144]
- LTBR (132019937): LOW QUALITY PROTEIN: tumor necrosis factor receptor superfamily member 3 [K03159]
- TRADD (132006073): tumor necrosis factor receptor type 1-associated DEATH domain protein isoform X1 [K03171]
- TRAF1 (132024461): TNF receptor-associated factor 1 [K03172]
- TRAF2 (132024227): TNF receptor-associated factor 2 isoform X1 [K03173; EC 2.3.2.27]
- TRAF3 (132000278): TNF receptor-associated factor 3 isoform X1 [K03174]
- CDC20 (132000719): cell division cycle protein 20 homolog [K03363]
- SKP2 (132028248): S-phase kinase-associated protein 2 [K03875]
- C3 (132010864): complement C3 [K03990]
- 132009778: C-C chemokine receptor type 3-like [K04178]
- CCR4 (132009930): C-C chemokine receptor type 4 [K04179]
- 132011251: C-C chemokine receptor type 5 [K04180]
- CCR8 (132009922): C-C chemokine receptor type 8 [K04183]
- PRKACB (132001064): cAMP-dependent protein kinase catalytic subunit beta isoform X1 [K04345; EC 2.7.11.11]
- PRKACA (132011072): cAMP-dependent protein kinase catalytic subunit alpha [K04345; EC 2.7.11.11]
- GRB2 (132003151): growth factor receptor-bound protein 2 [K04364]
- 132008541: mitogen-activated protein kinase 1-like [K04371; EC 2.7.11.24]
- MAPK1 (132023779): mitogen-activated protein kinase 1 [K04371; EC 2.7.11.24]
- MAPK3 (132026755): mitogen-activated protein kinase 3 [K04371; EC 2.7.11.24]
- 132009003: cyclic AMP-dependent transcription factor ATF-4-like [K04374]
- ATF4 (132019205): cyclic AMP-dependent transcription factor ATF-4 [K04374]
- SRF (132018038): serum response factor [K04378]
- RAC1 (132026481): ras-related C3 botulinum toxin substrate 1 isoform X1 [K04392]
- 132000635: cell division control protein 42 homolog [K04393]
- CDC42 (132001733): cell division control protein 42 homolog isoform X1 [K04393]
- 132017383: cell division control protein 42 homolog [K04393]
- CASP8 (132013450): caspase-8 isoform X1 [K04398; EC 3.4.22.61]
- MAPKAPK2 (132025572): MAP kinase-activated protein kinase 2 [K04443; EC 2.7.11.1]
- JUN (132000935): transcription factor Jun [K04448]
- ATF2 (132013851): cyclic AMP-dependent transcription factor ATF-2 isoform X1 [K04450]
- TP53 (132003790): cellular tumor antigen p53 isoform X1 [K04451]
- NFKB2 (132016730): nuclear factor NF-kappa-B p100 subunit [K04469]
- EP300 (132019189): histone acetyltransferase p300 [K04498; EC 2.3.1.48]
- CREBBP (132026956): CREB-binding protein isoform X1 [K04498; EC 2.3.1.48]
- CCND1 (132017399): G1/S-specific cyclin-D1 isoform X1 [K04503]
- RHOA (132011318): transforming protein RhoA [K04513]
- RBL1 (132021901): retinoblastoma-like protein 1 [K04681]
- CDKN2B (132024693): cyclin-dependent kinase inhibitor 2B [K04685]
- STAT3 (132004114): signal transducer and activator of transcription 3 [K04692]
- IRF9 (131999833): interferon regulatory factor 9 [K04693]
- NFKBIA (131999888): NF-kappa-B inhibitor alpha [K04734]
- RELA (132018657): transcription factor p65 [K04735]
- IL6ST (132028647): interleukin-6 receptor subunit beta isoform X1 [K05060]
- IRF3 (132005020): interferon regulatory factor 3 isoform X1 [K05411]
- ACTN1 (132000063): alpha-actinin-1 isoform X1 [K05699]
- ACTN4 (132004838): alpha-actinin-4 isoform X1 [K05699]
- SRC (132021907): proto-oncogene tyrosine-protein kinase Src isoform X1 [K05704; EC 2.7.10.2]
- PXN (132023227): paxillin isoform X1 [K05760]
- SCIN (132015909): scinderin [K05768]
- GSN (132024458): gelsolin isoform X1 [K05768]
- LYN (132014023): tyrosine-protein kinase Lyn isoform X1 [K05854; EC 2.7.10.2]
- SYK (132024902): tyrosine-protein kinase SYK isoform X1 [K05855; EC 2.7.10.2]
- CREB1 (132013496): cyclic AMP-responsive element-binding protein 1 isoform X1 [K05870]
- RBPJ (132005190): recombining binding protein suppressor of hairless isoform X1 [K06053]
- RBPJL (132022440): recombining binding protein suppressor of hairless-like protein [K06053]
- KAT2A (132003476): histone acetyltransferase KAT2A isoform X1 [K06062; EC 2.3.1.48]
- KAT2B (132011759): histone acetyltransferase KAT2B [K06062; EC 2.3.1.48]
- SNW1 (132000130): SNW domain-containing protein 1 [K06063]
- HDAC1 (132002003): histone deacetylase 1 [K06067; EC 3.5.1.98]
- HDAC2 (132018376): histone deacetylase 2 [K06067; EC 3.5.1.98]
- RB1 (132002924): retinoblastoma-associated protein [K06618]
- CDKN1B (132019499): cyclin-dependent kinase inhibitor 1B [K06624]
- CDKN1A (132018107): cyclin-dependent kinase inhibitor 1 [K06625]
- CCNE1 (132005318): G1/S-specific cyclin-E1 [K06626]
- CCNE2 (132014173): G1/S-specific cyclin-E2 [K06626]
- CCNA1 (132002471): cyclin-A1 [K06627]
- CCNA2 (132002804): cyclin-A2 [K06627]
- YWHAE (132004535): 14-3-3 protein epsilon isoform X1 [K06630]
- MDM2 (132019435): E3 ubiquitin-protein ligase Mdm2 isoform X1 [K06643; EC 2.3.2.27]
- MAD1L1 (132026428): mitotic spindle assembly checkpoint protein MAD1 isoform X1 [K06679]
- 132009006: DLA class I histocompatibility antigen, A9/A9 alpha chain-like [K06751]
- 132017771: DLA class I histocompatibility antigen, A9/A9 alpha chain-like [K06751]
- 132017773: DLA class I histocompatibility antigen, A9/A9 alpha chain-like isoform X1 [K06751]
- 132017774: LOW QUALITY PROTEIN: DLA class I histocompatibility antigen, A9/A9 alpha chain-like [K06751]
- 132018094: popy Class I histocompatibility antigen, A-1 alpha chain-like [K06751]
- 132018566: HLA class I histocompatibility antigen, alpha chain G-like [K06751]
- 132027438: H-2 class I histocompatibility antigen, Q10 alpha chain-like isoform X1 [K06751]
- IKBKG (132006829): NF-kappa-B essential modulator isoform X1 [K07210]
- KRAS (132019561): GTPase KRas isoform X1 [K07827]
- NRAS (132001334): GTPase NRas [K07828]
- 132002077: LOW QUALITY PROTEIN: GTPase NRas-like [K07828]
- RASA2 (132012181): ras GTPase-activating protein 2 isoform X1 [K08053]
- HPN (132005625): serine protease hepsin isoform X1 [K08665; EC 3.4.21.106]
- CREB5 (132015844): cyclic AMP-responsive element-binding protein 5 isoform X1 [K09047]
- 132008271: cyclic AMP-responsive element-binding protein 3-like protein 1 [K09048]
- 132008517: cyclic AMP-responsive element-binding protein 3-like protein 1 [K09048]
- CREB3L3 (132009653): cyclic AMP-responsive element-binding protein 3-like protein 3 isoform X1 [K09048]
- CREB3L2 (132015669): cyclic AMP-responsive element-binding protein 3-like protein 2 isoform X1 [K09048]
- CREB3 (132024618): cyclic AMP-responsive element-binding protein 3 isoform X1 [K09048]
- CREB3L4 (132025947): cyclic AMP-responsive element-binding protein 3-like protein 4 isoform X1 [K09048]
- ATF6B (132017831): LOW QUALITY PROTEIN: cyclic AMP-dependent transcription factor ATF-6 beta [K09049]
- REL (132021527): proto-oncogene c-Rel isoform X1 [K09254]
- IRF7 (132016435): interferon regulatory factor 7 [K09447]
- DNAJA3 (132026947): DnaJ homolog subfamily A member 3 [K09504]
- TRAF5 (132025400): TNF receptor-associated factor 5 isoform X1 [K09849]
- PMAIP1 (132023965): phorbol-12-myristate-13-acetate-induced protein 1 [K10131]
- CCND2 (132019951): G1/S-specific cyclin-D2 [K10151]
- CCND3 (132018063): G1/S-specific cyclin-D3 isoform X1 [K10152]
- UBE3A (131999124): ubiquitin-protein ligase E3A isoform X1 [K10587; EC 2.3.2.26]
- 131999908: DNA damage-binding protein 1-like [K10610]
- DDB1 (132020361): DNA damage-binding protein 1 [K10610]
- UBR4 (132001661): E3 ubiquitin-protein ligase UBR4 isoform X1 [K10691; EC 2.3.2.27]
- JAK1 (132000969): tyrosine-protein kinase JAK1 [K11217; EC 2.7.10.2]
- JAK3 (132011164): tyrosine-protein kinase JAK3 isoform X1 [K11218; EC 2.7.10.2]
- STAT5A (132004048): signal transducer and activator of transcription 5A isoform X1 [K11223]
- 132004115: signal transducer and activator of transcription 5B-like [K11224]
- 132001427: histone H2B type 2-F [K11252]
- 132009293: histone H2B type 2-F-like [K11252]
- 132015562: histone H2B type 2-K1 [K11252]
- 132017146: histone H2B type 1-A [K11252]
- 132017147: histone H2B type 1-A-like [K11252]
- 132017665: histone H2B type 1-B [K11252]
- 132017676: histone H2B type 1-K [K11252]
- 132017716: histone H2B type 1-K [K11252]
- 132027469: histone H2B type 3-B [K11252]
- 132027672: histone H2B type 1-F/J/L-like [K11252]
- 132028164: histone H2B subacrosomal variant-like [K11252]
- 132017669: histone H3.1-like [K11254]
- 132017677: histone H4 [K11254]
- 132019510: histone H4 [K11254]
- HDAC3 (132028610): histone deacetylase 3 [K11404; EC 3.5.1.98]
- HDAC8 (132007469): histone deacetylase 8 isoform X1 [K11405; EC 3.5.1.98]
- HDAC5 (132003950): histone deacetylase 5 isoform X1 [K11406; EC 3.5.1.98]
- HDAC4 (132013700): histone deacetylase 4 isoform X1 [K11406; EC 3.5.1.98]
- HDAC6 (132007732): histone deacetylase 6 isoform X1 [K11407; EC 3.5.1.98]
- HDAC7 (132019621): histone deacetylase 7 isoform X1 [K11408; EC 3.5.1.98]
- HDAC9 (132015894): histone deacetylase 9 isoform X1 [K11409; EC 3.5.1.98]
- HDAC11 (132011595): histone deacetylase 11 isoform X1 [K11418; EC 3.5.1.98]
- DDX3X (132007614): ATP-dependent RNA helicase DDX3X isoform X1 [K11594; EC 5.6.2.7]
- 132008043: ATP-dependent RNA helicase DDX3X-like [K11594; EC 5.6.2.7]
- CHD4 (132019926): chromodomain-helicase-DNA-binding protein 4 isoform X1 [K11643; EC 5.6.2.-]
- USP7 (132026912): ubiquitin carboxyl-terminal hydrolase 7 isoform X1 [K11838; EC 3.4.19.12]
- DLG1 (132011914): disks large homolog 1 isoform X1 [K12076]
- EGR2 (132016253): E3 SUMO-protein ligase EGR2 [K12496]
- EGR3 (131999087): early growth response protein 3 isoform X1 [K12497]
- HNRNPK (132024772): heterogeneous nuclear ribonucleoprotein K [K12886]
- 132028491: heterogeneous nuclear ribonucleoprotein K [K12886]
- BAK1 (132017889): bcl-2 homologous antagonist/killer isoform X1 [K14021]
- VDAC3 (132006612): voltage-dependent anion-selective channel protein 3 isoform X1 [K15041]
- 132017710: voltage-dependent anion-selective channel protein 3-like [K15041]
- VAC14 (132005981): vacuole morphology and inheritance protein 14 [K15305]
- 132004795: Ran-binding protein 1 [K15306]
- RANBP1 (132023441): Ran-binding protein 1 [K15306]
- SP100 (132014450): nuclear autoantigen Sp-100 [K15413]
- SND1 (132015737): staphylococcal nuclease domain-containing protein 1 [K15979]
- SCRIB (132014367): protein scribble [K16175]
- EIF2AK2 (132021273): interferon-induced, double-stranded RNA-activated protein kinase isoform X1 [K16195; EC 2.7.11.1]
- 132009118: LOW QUALITY PROTEIN: 14-3-3 protein beta/alpha-like [K16197]
- YWHAZ (132014207): 14-3-3 protein zeta/delta [K16197]
- YWHAQ (132021123): 14-3-3 protein theta [K16197]
- YWHAB (132021962): 14-3-3 protein beta/alpha [K16197]
- YWHAH (132023358): 14-3-3 protein eta [K16198]
- YWHAG (132026603): 14-3-3 protein gamma [K16198]
- RBL2 (132005434): retinoblastoma-like protein 2 isoform X1 [K16332]
- HDAC10 (132019084): polyamine deacetylase HDAC10 isoform X1 [K18671; EC 3.5.1.98]
